Peptidoglycan biosynthesis in Lutispora thermophila DSM 19022

Class: Cell wall biogenesis. Proteins placed by automatic annotation (unreviewed entries).

Member: D-alanine--D-alanine ligase (EC 6.3.2.4). Genes: ddl (SAMN02745176_02398, A0A1M6GKG9)
  2 D-alanine + ATP = D-alanyl-D-alanine + ADP + phosphate + H(+) [RHEA:11224]
Member: UDP-N-acetylmuramate dehydrogenase (EC 1.3.1.98). Genes: murB (SAMN02745176_03136, A0A1M6I8X8)
  UDP-N-acetyl-alpha-D-muramate + NADP(+) = UDP-N-acetyl-3-O-(1-carboxyvinyl)-alpha-D-glucosamine + NADPH + H(+) [RHEA:12248]
Member: glutamate racemase (EC 5.1.1.3). Genes: murI (SAMN02745176_00542, A0A1M6BUC9)
  L-glutamate = D-glutamate [RHEA:12813]
Member: UDP-N-acetylmuramoyl-L-alanine--D-glutamate ligase (EC 6.3.2.9). Genes: murD (SAMN02745176_00858, A0A1M6CN10)
  UDP-N-acetyl-alpha-D-muramoyl-L-alanine + D-glutamate + ATP = UDP-N-acetyl-alpha-D-muramoyl-L-alanyl-D-glutamate + ADP + phosphate + H(+) [RHEA:16429]
Member: UDP-N-acetylglucosamine 1-carboxyvinyltransferase (EC 2.5.1.7). Genes: murA (SAMN02745176_00861, A0A1M6CMY0), murA (SAMN02745176_02542, A0A1M6GVX8)
  phosphoenolpyruvate + UDP-N-acetyl-alpha-D-glucosamine = UDP-N-acetyl-3-O-(1-carboxyvinyl)-alpha-D-glucosamine + phosphate [RHEA:18681]
Member: UDP-N-acetylmuramate--L-alanine ligase (EC 6.3.2.8). Genes: murC (SAMN02745176_02339, A0A1M6GE52)
  UDP-N-acetyl-alpha-D-muramate + L-alanine + ATP = UDP-N-acetyl-alpha-D-muramoyl-L-alanine + ADP + phosphate + H(+) [RHEA:23372]
Member: UDP-N-acetylmuramoyl-L-alanyl-D-glutamate--2,6-diaminopimelate ligase (EC 6.3.2.13). Genes: murE (SAMN02745176_00855, A0A1M6CMI2)
  UDP-N-acetyl-alpha-D-muramoyl-L-alanyl-D-glutamate + meso-2,6-diaminopimelate + ATP = UDP-N-acetyl-alpha-D-muramoyl-L-alanyl-gamma-D-glutamyl-meso-2,6-diaminopimelate + ADP + phosphate + H(+) [RHEA:23676]
Member: peptidoglycan glycosyltransferase (EC 2.4.99.28). Genes: rodA (SAMN02745176_00482, A0A1M6BQQ8), SAMN02745176_02491 (A0A1M6GR52)
  [GlcNAc-(1->4)-Mur2Ac(oyl-L-Ala-gamma-D-Glu-L-Lys-D-Ala-D-Ala)](n)-di-trans,octa-cis-undecaprenyl diphosphate + beta-D-GlcNAc-(1->4)-Mur2Ac(oyl-L-Ala-gamma-D-Glu-L-Lys-D-Ala-D-Ala)-di-trans,octa-cis-undecaprenyl diphosphate = [GlcNAc-(1->4)-Mur2Ac(oyl-L-Ala-gamma-D-Glu-L-Lys-D-Ala-D-Ala)](n+1)-di-trans,octa-cis-undecaprenyl diphosphate + di-trans,octa-cis-undecaprenyl diphosphate + H(+) [RHEA:23708]
Member: UDP-N-acetylmuramoyl-tripeptide--D-alanyl-D-alanine ligase (EC 6.3.2.10). Genes: murF (SAMN02745176_00856, A0A1M6CN53)
  D-alanyl-D-alanine + UDP-N-acetyl-alpha-D-muramoyl-L-alanyl-gamma-D-glutamyl-meso-2,6-diaminopimelate + ATP = UDP-N-acetyl-alpha-D-muramoyl-L-alanyl-gamma-D-glutamyl-meso-2,6-diaminopimeloyl-D-alanyl-D-alanine + ADP + phosphate + H(+) [RHEA:28374]
Member: phospho-N-acetylmuramoyl-pentapeptide-transferase (EC 2.7.8.13). Genes: mraY (SAMN02745176_00857, A0A1M6CMP3)
  UDP-N-acetyl-alpha-D-muramoyl-L-alanyl-gamma-D-glutamyl-meso-2,6-diaminopimeloyl-D-alanyl-D-alanine + di-trans,octa-cis-undecaprenyl phosphate = di-trans,octa-cis-undecaprenyl diphospho-N-acetyl-alpha-D-muramoyl-L-alanyl-D-glutamyl-meso-2,6-diaminopimeloyl-D-alanyl-D-alanine + UMP [RHEA:28386]
Member: undecaprenyldiphospho-muramoylpentapeptide beta-N-acetylglucosaminyltransferase (EC 2.4.1.227). Genes: murG (SAMN02745176_00860, A0A1M6CN75)
  di-trans,octa-cis-undecaprenyl diphospho-N-acetyl-alpha-D-muramoyl-L-alanyl-D-glutamyl-meso-2,6-diaminopimeloyl-D-alanyl-D-alanine + UDP-N-acetyl-alpha-D-glucosamine = di-trans,octa-cis-undecaprenyl diphospho-[N-acetyl-alpha-D-glucosaminyl-(1->4)]-N-acetyl-alpha-D-muramoyl-L-alanyl-D-glutamyl-meso-2,6-diaminopimeloyl-D-alanyl-D-alanine + UDP + H(+) [RHEA:31227]
Other members. Genes: SAMN02745176_01096 (A0A1M6DB59), SAMN02745176_01848 (A0A1M6F6P8), SAMN02745176_01855 (A0A1M6F7B4)
